Protein biosynthesis > translation initiation > pre-initiation complex (PIC) > eIF3 mRNA-to-PIC binding complex > eIF3f component
Chondrus crispus, MapMan bin assignment (Mercator4 X4, Ensembl Plants 39)

Identifier: 17.3.1.6.6
Parent bin: Protein biosynthesis > translation initiation > pre-initiation complex (PIC) > eIF3 mRNA-to-PIC binding complex

Genes assigned to this bin (1):
- CHC_T00008632001 (Translation initiation factor eIF3, subunit F)
